Organism: Halorubrum vacuolatum. Proteins placed by automatic annotation (unreviewed entries).

Sub-pathway: glycine from L-serine
Step 1 of 1: glycine hydroxymethyltransferase (EC 2.1.2.1). Genes: glyA (SAMN06264855_11261, A0A238X1D7)
  (6R)-5,10-methylene-5,6,7,8-tetrahydrofolate + glycine + H2O = (6S)-5,6,7,8-tetrahydrofolate + L-serine [RHEA:15481]

Pathway: glycine biosynthesis (amino-acid biosynthesis) in Halorubrum vacuolatum.
